One subsystem of phaeogem Pelvetia canaliculata, a genome-scale metabolic model of Pelvetia canaliculata: 3 reactions and 39 genes.

1. prenyltransferase
   prenyl diphosphate + 3-methylbut-3-en-1-yl diphosphate → geranyl diphosphate + diphosphate  (cytosol)
   Genes: (P_canaliculata_contig19262_9691_1) or (P_canaliculata_contig28992_13184_1) or (P_canaliculata_contig7032_20519_1) or (P_canaliculata_contig154_6770_1) or (P_canaliculata_contig31640_13932_1) or (P_canaliculata_contig18913_9532_1) or (P_canaliculata_contig28352_13027_1) or (P_canaliculata_contig6590_19988_1) or (P_canaliculata_contig51597_17973_1) or (P_canaliculata_contig32669_14157_1) or (P_canaliculata_contig90062_22929_1) or (P_canaliculata_contig21930_10802_1 and P_canaliculata_contig114061_1812_1) or (P_canaliculata_contig15617_6999_1) or (P_canaliculata_contig22796_11107_1) or (P_canaliculata_contig23641_11420_1) or (P_canaliculata_contig6462_19852_1) or (P_canaliculata_contig9327_23335_1) or (P_canaliculata_contig14395_5635_1) or (P_canaliculata_contig16650_8126_1) or (P_canaliculata_contig1413_5314_1) or (P_canaliculata_contig21930_10802_1) or (P_canaliculata_contig540_18311_1 and P_canaliculata_contig18913_9532_1) or (P_canaliculata_contig31640_13932_1 and P_canaliculata_contig2779_12802_1) or (P_canaliculata_contig74454_21036_1 and P_canaliculata_contig239_11510_1) or (P_canaliculata_contig1413_5314_1 and P_canaliculata_contig22796_11107_1) or (P_canaliculata_contig18775_9452_1) or (P_canaliculata_contig48728_17476_1) or (P_canaliculata_contig26579_12417_1 and P_canaliculata_contig65047_19898_1 and P_canaliculata_contig38721_15525_1 and P_canaliculata_contig78063_21499_1) or (P_canaliculata_contig250_11928_1 and P_canaliculata_contig6590_19988_1) or (P_canaliculata_contig1500_6298_1) or (P_canaliculata_contig725_20807_1) or (P_canaliculata_contig219_10781_1 and P_canaliculata_contig7032_20519_1) or (P_canaliculata_contig10305_439_1) or (P_canaliculata_contig40668_15913_1) or (P_canaliculata_contig138186_4895_1) or (P_canaliculata_contig8726_22567_1)

2. Geranyl-diphosphate:isopentenyl-diphosphate geranyltrans-transferase
   geranyl diphosphate + 3-methylbut-3-en-1-yl diphosphate → (2E,6E)-farnesyl diphosphate + diphosphate  (cytosol)
   Genes: (P_canaliculata_contig21930_10802_1) or (P_canaliculata_contig18913_9532_1) or (P_canaliculata_contig28352_13027_1) or (P_canaliculata_contig21930_10802_1 and P_canaliculata_contig114061_1812_1) or (P_canaliculata_contig15617_6999_1) or (P_canaliculata_contig16650_8126_1) or (P_canaliculata_contig540_18311_1 and P_canaliculata_contig18913_9532_1) or (P_canaliculata_contig725_20807_1) or (P_canaliculata_contig40668_15913_1)

3. trans,trans-Farnesyl-diphosphate:isopentenyl-diphosphate
   (2E,6E)-farnesyl diphosphate + 3-methylbut-3-en-1-yl diphosphate → geranylgeranyl diphosphate + diphosphate  (cytosol)
   Genes: (P_canaliculata_contig21930_10802_1) or (P_canaliculata_contig31640_13932_1) or (P_canaliculata_contig154_6770_1) or (P_canaliculata_contig28352_13027_1) or (P_canaliculata_contig28992_13184_1) or (P_canaliculata_contig90062_22929_1) or (P_canaliculata_contig21930_10802_1 and P_canaliculata_contig114061_1812_1) or (P_canaliculata_contig1500_6298_1) or (P_canaliculata_contig31640_13932_1 and P_canaliculata_contig2779_12802_1) or (P_canaliculata_contig725_20807_1) or (P_canaliculata_contig16650_8126_1)

Subsystem: stellatic acid biosynthesis